# Vesicle trafficking > multi-pathway trafficking regulation > clathrin coated vesicle (CCV) machinery > clathrin triskelion structure

Organism: Lotus japonicus
Source: MapMan bin assignment (MapMan store resource 543)

Vesicle trafficking > multi-pathway trafficking regulation > clathrin coated vesicle (CCV) machinery > clathrin triskelion structure > heavy chain (3):
- lotjagi1g1v0076400
- lotjagi6g1v0076900
- lotjagi6g1v0123700

Vesicle trafficking > multi-pathway trafficking regulation > clathrin coated vesicle (CCV) machinery > clathrin triskelion structure > light chain (4):
- lotjagi3g1v0443300
- lotjagi3g1v0210200
- lotjagi6g1v0334300
- lotjagi4g1v0054300

Identifier: 22.5.1.1
Parent bin: Vesicle trafficking > multi-pathway trafficking regulation > clathrin coated vesicle (CCV) machinery
Child terms with annotated genes: Vesicle trafficking > multi-pathway trafficking regulation > clathrin coated vesicle (CCV) machinery > clathrin triskelion structure > heavy chain (3); Vesicle trafficking > multi-pathway trafficking regulation > clathrin coated vesicle (CCV) machinery > clathrin triskelion structure > light chain (4)
